Purine metabolism in Bacteroides zoogleoformans
Subsystem of 28119.4 (emmamglass/ProbioticsAndWomensHealth), a genome-scale metabolic model of Bacteroides zoogleoformans. It holds 69 reactions and 71 genes.
The model file names no subsystems; reactions are grouped by the subsystem or pathway that their identifiers have in BiGG, VMH, KEGG or MetaCyc, so a group may be only a fragment of its pathway.
Identifiers like bzg:C4H11_00575 are KEGG genes, often of other species, which seem to stand in for this genome's matching genes.

- HYXN + PRPP => IMP + PPi + H+ in the cytosol. Hypoxanthine Phosphoribosyltransferase (EC 2.4.2.8), encoded by bzg:C4H11_00575.
- H2O + IMP <=> Inosine + Phosphate in the cytosol. 5'-AMP nucleotidase (EC 3.1.3.5, 3.1.3.99), encoded by bzg:C4H11_06490 or dun:FDZ78_08885 or sala:ESZ53_08050 or bzg:C4H11_05625 or fpla:A4U99_16375 or bzg:C4H11_03940.
- H2O + NAD + IMP <=> NADH + H+ + XMP in the cytosol. IMP dehydrogenase (EC 1.1.1.205), encoded by bzg:C4H11_10405 or mok:Metok_0839 or tko:TK0194.
- H2O + XMP => Xanthosine + Phosphate in the cytosol. Xanthosine 5'-Phosphate Phosphohydrolase (EC 3.1.3.5), encoded by bzg:C4H11_06490 or dun:FDZ78_08885 or sala:ESZ53_08050 or bzg:C4H11_05625 or fpla:A4U99_16375 or bzg:C4H11_03940.
- ATP + NH3 + XMP => PPi + AMP + 3 H+ + GMP in the cytosol. Gmp Synthetase (EC 6.3.4.1, 6.3.5.2), encoded by bzg:C4H11_05710.
- H2O + GMP <=> Guanosine + Phosphate in the cytosol. 5'-AMP nucleotidase (EC 3.1.3.5), encoded by bzg:C4H11_06490 or dun:FDZ78_08885 or sala:ESZ53_08050 or bzg:C4H11_05625 or fpla:A4U99_16375 or bzg:C4H11_03940.
- ATP + H+ + GMP <=> ADP + GDP in the cytosol. Guanylate Kinase (EC 2.7.4.8), encoded by bzg:C4H11_00420.
- H2O + ATP + L-Glutamine + XMP => PPi + AMP + L-Glutamate + 3 H+ + GMP in the cytosol. GMP synthase (EC 6.3.5.2), encoded by bzg:C4H11_05710.
- GTP + L-Aspartate + IMP => Adenylosuccinate + Phosphate + GDP + 2 H+ in the cytosol. ADENYLOSUCCINATE-SYNTHASE-RXN (EC 6.3.4.4), encoded by bzg:C4H11_05325.
- Adenylosuccinate <=> AMP + Fumarate in the cytosol. 6-N-(1,2-dicarboxyethyl)AMP AMP-lyase (EC 4.3.2.2), encoded by bzg:C4H11_10795.
- SAICAR <=> Fumarate + AICAR in the cytosol. 6-N-(1,2-Dicarboxyethyl)Amp Amp-Lyase (EC 4.3.2.2), encoded by bzg:C4H11_10795.
- 10-Formyltetrahydrofolate + AICAR <=> FAICAR + Tetrahydrofolate in the cytosol. 10-Formyltetrahydrofolate:5'-phosphoribosyl-5-amino-4- (EC 2.1.2.3), encoded by bzg:C4H11_07005.
- 10-Formyltetrahydrofolate + GAR <=> H+ + Tetrahydrofolate + N-Formyl-GAR in the cytosol. Phosphoribosylglycinamide Formyltransferase (EC 2.1.2.2), encoded by bzg:C4H11_07985 or bzg:C4H11_02030.
- H2O + ATP + L-Glutamine + N-Formyl-GAR => ADP + Phosphate + L-Glutamate + H+ + 5'-Phosphoribosylformylglycinamidine in the cytosol. Phosphoribosylformylglycinamidine Synthase (EC 6.3.5.3), encoded by bzg:C4H11_00155.
- 5'-Phosphoribosylformylglycinamidine + ATP <=> AIR + ADP + Phosphate + H+ in the cytosol. Phosphoribosylformylglycinamidine Cyclo-Ligase (EC 6.3.3.1), encoded by bzg:C4H11_00505.
- FAICAR => H2O + IMP in the cytosol. IMP 1,2-hydrolase (decyclizing) (EC 2.1.2.3, 3.5.4.10), encoded by bzg:C4H11_07005.
- Guanine + PRPP => GMP + PPi + H+ in the cytosol. Diphosphate 5-Phospho-Alpha-D-Ribosyltransferase (EC 2.4.2.22, 2.4.2.7, 2.4.2.8), encoded by bzg:C4H11_00575 or bzg:C4H11_08410.
- XAN + PRPP => XMP + PPi + H+ in the cytosol. Xmp:Pyrophosphate Phosphoribosyltransferase (EC 2.4.2.22, 2.4.2.8), encoded by bzg:C4H11_00575.
- ATP => cAMP + PPi + H+ in the cytosol. Adenylate Cyclase, Nucleus (EC 4.6.1.1), encoded by aqd:D1816_19155 or aalg:AREALGSMS7_02191 or lep:Lepto7376_4199 or oac:Oscil6304_5106 or same:SAMCFNEI73_pC2031 or lfs:HFV01_24045 or dori:FH5T_13955 or oni:Osc7112_4342 or rga:RGR602_CH00817 or len:LEP3755_10520 or rhl:LPU83_pLPU83d0820 or arp:NIES39_E02730 or bzg:C4H11_07550 or lvn:BWR22_08240 or bof:FQV39_14950.
- H2O + cAMP => AMP + H+ in the cytosol. Adenosine 3',5'-Phosphate 5'-Nucleotidohydrolase, Nucleus (EC 3.1.4.17, 3.1.4.53), encoded by tee:Tel_05955 or nbv:T478_0418 or fsy:FsymDg_3445 or grw:FTO74_03175.
- GTP => cGMP + PPi + H+ in the cytosol. Guanylate Cyclase, Nucleus (EC 4.6.1.1, 4.6.1.2), encoded by aqd:D1816_19155 or aalg:AREALGSMS7_02191 or lep:Lepto7376_4199 or oac:Oscil6304_5106 or same:SAMCFNEI73_pC2031 or lfs:HFV01_24045 or dori:FH5T_13955 or oni:Osc7112_4342 or rga:RGR602_CH00817 or len:LEP3755_10520 or rhl:LPU83_pLPU83d0820 or arp:NIES39_E02730 or bzg:C4H11_07550 or lvn:BWR22_08240 or bof:FQV39_14950.
- H2O + AMP => Adenosine + Phosphate in the cytosol. 5'-Nucleotidase (EC 3.1.3.5), encoded by bzg:C4H11_06490 or dun:FDZ78_08885 or sala:ESZ53_08050 or bzg:C4H11_05625 or fpla:A4U99_16375 or bzg:C4H11_03940.
- Phosphate + Adenosine <=> Adenine + Ribose 1-phosphate in the cytosol. Purine Nucleoside Phosphorylase (EC 2.4.2.1), encoded by bzg:C4H11_13755.
- Adenine + PRPP => PPi + AMP + H+ in the cytosol. ADENPRIBOSYLTRAN-RXN (EC 2.4.2.7, 2.4.2.8), encoded by bzg:C4H11_00575 or bzg:C4H11_08410.
- H2O + AMP <=> alpha-D-Ribose 5-phosphate + Adenine in the cytosol. Amp Phosphoribohydrolase (EC 3.2.2.4), encoded by bzg:C4H11_01845.
- Adenine + deoxyribose-1-phosphate => Phosphate + Deoxyadenosine in the cytosol. Deoxyadenosine:orthophosphate ribosyltransferase (EC 2.4.2.1), encoded by bzg:C4H11_13755.
- H2O + AMP <=> ribose-5-phosphate + Adenine in the cytosol. AMP phosphoribohydrolase (EC 3.2.2.4), no gene assigned.
- HYXN + Ribose 1-phosphate => Phosphate + Inosine in the cytosol. Inosine:Phosphate Alpha-D-Ribosyltransferase (EC 2.4.2.1, 2.4.2.15), encoded by bzg:C4H11_13755.
- XAN + Ribose 1-phosphate => Phosphate + Xanthosine in the cytosol. Xanthosine:Orthophosphate Ribosyltransferase (EC 2.4.2.-, 2.4.2.1), encoded by bzg:C4H11_13755.
- Guanine + Ribose 1-phosphate => Phosphate + Guanosine in the cytosol. Purine Nucleoside Phosphorylase (EC 2.4.2.1, 2.4.2.15), encoded by bzg:C4H11_13755.
- dAMP + H2O => Deoxyadenosine + Phosphate in the cytosol. 2'-Deoxyadenosine 5'-monophosphate phosphohydrolase (EC 3.1.3.5), encoded by bzg:C4H11_06490 or dun:FDZ78_08885 or sala:ESZ53_08050 or bzg:C4H11_05625 or fpla:A4U99_16375 or bzg:C4H11_03940.
- GDP + trdrd <=> dGDP + H2O + trdox in the cytosol. 2'-Deoxyguanosine 5'-diphosphate:oxidized-thioredoxin (EC 1.17.4.1), encoded by bzg:C4H11_08810 or bzg:C4H11_11535 or bzg:C4H11_08815.
- ATP + H+ + dGMP <=> ADP + dGDP in the cytosol. Dgmp Phosphotransferase (EC 2.7.4.12, 2.7.4.8), encoded by bzg:C4H11_00420.
- Phosphoenolpyruvate + H+ + dGDP <=> Pyruvate + dGTP in the cytosol. dATP:pyruvate O2-phosphotransferase (EC 2.7.1.40), encoded by bzg:C4H11_08190.
- GDP + Phosphoenolpyruvate + H+ <=> Pyruvate + GTP in the cytosol. GTP:pyruvate 2-O-phosphotransferase (EC 2.7.1.40), encoded by bzg:C4H11_08190.
- Phosphoenolpyruvate + H+ + dADP <=> Pyruvate + dATP in the cytosol. dATP:pyruvate 2-O-phosphotransferase (EC 2.7.1.40), encoded by bzg:C4H11_08190.
- ATP + trdrd <=> dATP + H2O + trdox in the cytosol. 2'-Deoxyadenosine 5'-Triphosphate:Oxydized-Thioredoxin 2'-Oxidoreductase (EC 1.17.4.2), encoded by cfm:BJL90_04050.
- ADP + trdrd <=> dADP + H2O + trdox in the cytosol. 2'-Deoxyadenosine 5'-diphosphate:oxidized-thioredoxin (EC 1.17.4.1), encoded by bzg:C4H11_08810 or bzg:C4H11_11535 or bzg:C4H11_08815.
- ATP + H+ + dAMP <=> ADP + dADP in the cytosol. Atp:Damp Phosphotransferase (EC 2.7.4.11, 2.7.4.3), encoded by bzg:C4H11_00570.
- GTP + trdrd <=> H2O + dGTP + trdox in the cytosol. 2'-Deoxyguanosine 5'-Triphosphate:Oxydized-Thioredoxin 2'-Oxidoreductase (EC 1.17.4.2), encoded by cfm:BJL90_04050.
- dGTP + H2O <=> Triphosphate + Deoxyguanosine + H+ in the cytosol. dGTP triphosphohydrolase (EC 3.1.5.1), encoded by bzg:C4H11_07260.
- H2O + dGTP => PPi + 2 H+ + dGMP in the cytosol. 2'-Deoxyguanosine 5'-triphosphate diphosphohydrolase (EC 3.6.1.-, 3.6.1.19), encoded by bzg:C4H11_08290 or bun:Bun01g_36390.
- dGMP + H2O => Deoxyguanosine + Phosphate in the cytosol. 2'-Deoxyguanosine 5'-monophosphate phosphohydrolase (EC 3.1.3.5), encoded by bzg:C4H11_06490 or dun:FDZ78_08885 or sala:ESZ53_08050 or bzg:C4H11_05625 or fpla:A4U99_16375 or bzg:C4H11_03940.
- APS + PPi => ATP + Sulfate in the cytosol. Sulfate Adenylyltransferase (EC 2.7.7.4), encoded by apb:SAR116_1532 or pmob:HG718_01310 or ckl:CKL_1795 or kna:B0W47_02390 or smai:EXU30_03395 or bbt:BBta_6984 or fsu:Fisuc_0147.
- ATP + APS <=> 3-phosphoadenylylsulfate + ADP + H+ in the cytosol. Adenylylsulfate Kinase (EC 2.7.1.25), encoded by apb:SAR116_1532 or pmob:HG718_01310 or kna:B0W47_02390 or bbt:BBta_6984.
- 5'-Phosphoribosyl-4-carboxy-5-aminoimidazole => 5-phosphoribosyl-5-carboxyaminoimidazole + H+ in the cytosol. 5-carboxyamino-1-(5-phospho-D-ribosyl)imidazole carboxymutase (EC 5.4.99.18), encoded by bzg:C4H11_06690.
- ADPribose + H2O => AMP + 2 H+ + ribose-5-phosphate in the cytosol. Adp-Ribose Pyrophosphatase (EC 3.6.1.-, 3.6.1.13, 3.6.1.21), encoded by bfr:BF4292.
- H2O + ATP => ADP + Phosphate + H+ in the cytosol. 3.6.4.9-RXN (EC 3.6.1.15, 3.6.1.3, 3.6.1.5), encoded by bzg:C4H11_09960 or micc:AUP74_00349 or asoc:CB4_02017.
- 5-Amino-4-imidazolecarboxyamide + PRPP => AICAR + PPi + H+ in the cytosol. 1-(5'-Phosphoribosyl)-5-Amino-4-Imidazolecarboxamide:Pyrophosphate Phosphoribosyltransferase (EC 2.4.2.7), encoded by bzg:C4H11_08410.
- H2O + L-Glutamine + PRPP => 5-Phosphoribosylamine + PPi + L-Glutamate + H+ in the cytosol. Glutamine Ribosylpyrophosphate 5-Phosphate Amidotransferase (EC 2.4.2.14), encoded by bzg:C4H11_04680.
- ATP + Glycine + 5-Phosphoribosylamine => ADP + Phosphate + H+ + GAR in the cytosol. Phosphoribosylglycinamide Synthetase (EC 6.3.4.13), encoded by bzg:C4H11_09005.
- (S)-(+)-allantoin + H2O => Allantoate + H+ in the cytosol. Allantoinase (EC 3.5.2.5), encoded by pur:AOC03_09435.
- 2',3'-Cyclic GMP + H2O <=> Gp + H+ in the cytosol. 2',3'-Cyclic GMP 3'-nucleotidohydrolase (EC 3.1.4.16), encoded by ova:OBV_40530.
- H2O + Gp => Phosphate + Guanosine in the cytosol. 3'-nucleotidase (GMP) (EC 3.1.3.6), encoded by ova:OBV_40530.
- 2',3'-Cyclic AMP + H2O <=> 3'-AMP + H+ in the cytosol. 2',3'-Cyclic AMP 3'-nucleotidohydrolase (EC 3.1.4.16), encoded by ova:OBV_40530.
- H2O + 3'-AMP => Phosphate + Adenosine in the cytosol. 3'-Adenosine monophosphate phosphohydrolase (EC 3.1.3.6), encoded by ova:OBV_40530.
- Guanosine 3',5'-bis(diphosphate) + H2O => PPi + GDP in the cytosol. Guanosine-3',5'-bis(diphosphate) 3'-pyrophosphohydrolase (EC 3.1.7.2), encoded by bzg:C4H11_03965 or bzg:C4H11_02040.
- ATP + GTP <=> Guanosine 5'-triphosphate,3'-diphosphate + AMP + 2 H+ in the cytosol. Gtp Diphosphokinase (EC 2.7.6.5), encoded by bzg:C4H11_03965 or bzg:C4H11_02040.
- ATP + AMP + H+ <=> 2 ADP in the cytosol. Adenylokinase (EC 2.7.4.3), encoded by bzg:C4H11_00570.
- dITP + H2O => dIMP + PPi + 2 H+ in the cytosol. 2'-Deoxyinosine-5'-triphosphate pyrophosphohydrolase (EC 3.6.1.-, 3.6.1.19), encoded by bzg:C4H11_08290 or bun:Bun01g_36390.
- XTP + H2O => PPi + 2 H+ + XMP in the cytosol. XTP pyrophosphohydrolase (EC 3.6.1.-, 3.6.1.19, 3.6.1.66), encoded by bzg:C4H11_08290 or bun:Bun01g_36390.
- H2O + GTP => PPi + 2 H+ + GMP in the cytosol. GTP diphosphohydrolase (diphosphate-forming) (EC 3.6.1.19, 3.6.1.8), encoded by bzg:C4H11_08290 or bun:Bun01g_36390.
- H2O + ITP => PPi + 2 H+ + IMP in the cytosol. Inosine 5'-triphosphate pyrophosphohydrolase (EC 3.6.1.-, 3.6.1.19, 3.6.1.8), encoded by bzg:C4H11_08290 or bun:Bun01g_36390.
- ATP + APS => AppppA + Sulfate + H+ in the cytosol. APS:ATP adenylyltransferase (EC 2.7.7.53), encoded by pnl:PNK_0510.
- ATP + ADP => Phosphate + H+ + AppppA in the cytosol. ADP:ATP adenylyltransferase (EC 2.7.7.53), encoded by pnl:PNK_0510.
- Urate + NADH + O2 + H+ => 5-Hydroxyisourate + H2O + NAD in the cytosol. Urate,Nadh:Oxygen Oxidoreductase (5-Hydroxyisourate Forming) (EC 1.14.13.113), encoded by kgy:EHF36_08190.
- ATP + L-Aspartate + 5'-Phosphoribosyl-4-carboxy-5-aminoimidazole => SAICAR + ADP + Phosphate + 2 H+ in the cytosol. Phosphoribosylaminoimidazole-Succinocarboxamide Synthetase (EC 6.3.2.6), encoded by bzg:C4H11_00535.
- Guanine + deoxyribose-1-phosphate => Phosphate + Deoxyguanosine in the cytosol. Deoxyguanosine:orthophosphate ribosyltransferase (EC 2.4.2.1, 2.4.2.4), encoded by bzg:C4H11_13755.
- HYXN + deoxyribose-1-phosphate => Deoxyinosine + Phosphate in the cytosol. Deoxyinosine:orthophosphate ribosyltransferase (EC 2.4.2.1, 2.4.2.4), encoded by bzg:C4H11_13755.

Genes: bzg:C4H11_00575, bzg:C4H11_08410, aqd:D1816_19155, aalg:AREALGSMS7_02191, lep:Lepto7376_4199, oac:Oscil6304_5106, same:SAMCFNEI73_pC2031, lfs:HFV01_24045, dori:FH5T_13955, oni:Osc7112_4342, rga:RGR602_CH00817, len:LEP3755_10520, rhl:LPU83_pLPU83d0820, arp:NIES39_E02730, bzg:C4H11_07550, lvn:BWR22_08240, bof:FQV39_14950, bzg:C4H11_07985, bzg:C4H11_02030, bzg:C4H11_06490, dun:FDZ78_08885, sala:ESZ53_08050, bzg:C4H11_05625, fpla:A4U99_16375, bzg:C4H11_03940, bzg:C4H11_08810, bzg:C4H11_11535, bzg:C4H11_08815, apb:SAR116_1532, pmob:HG718_01310, ckl:CKL_1795, kna:B0W47_02390, smai:EXU30_03395, bbt:BBta_6984, fsu:Fisuc_0147, bzg:C4H11_07260, bzg:C4H11_06690, bzg:C4H11_00420, bfr:BF4292, bzg:C4H11_09960, micc:AUP74_00349, asoc:CB4_02017, cfm:BJL90_04050, bzg:C4H11_04680, pur:AOC03_09435, ova:OBV_40530, tee:Tel_05955, nbv:T478_0418, fsy:FsymDg_3445, grw:FTO74_03175, bzg:C4H11_10405, mok:Metok_0839, tko:TK0194, bzg:C4H11_07005, bzg:C4H11_03965, bzg:C4H11_02040, bzg:C4H11_00570, bzg:C4H11_08290, bun:Bun01g_36390, bzg:C4H11_05710, bzg:C4H11_09005, bzg:C4H11_00505, pnl:PNK_0510, kgy:EHF36_08190, bzg:C4H11_00535, bzg:C4H11_01845, bzg:C4H11_05325, bzg:C4H11_00155, bzg:C4H11_08190, bzg:C4H11_10795, bzg:C4H11_13755